Organism: Triticum aestivum
Source: MapMan bin assignment (PLAZA 5.0)

Genes assigned to this bin (11):
- LOC123043314 (diphosphomevalonate decarboxylase MVD2, peroxisomal-like)
- TraesCS7A03G0364300
- TraesCS4B03G0909000
- LOC123113703 (diphosphomevalonate decarboxylase 2)
- LOC123063615 (diphosphomevalonate decarboxylase MVD1, peroxisomal)
- LOC123123228 (diphosphomevalonate decarboxylase 2)
- TraesCS7A03G0238200
- LOC123066929 (diphosphomevalonate decarboxylase MVD2, peroxisomal)
- LOC123080934 (diphosphomevalonate decarboxylase 2)
- LOC123105429 (diphosphomevalonate decarboxylase 2)
- TraesCS7D03G0907500

MapMan bin: Secondary metabolism > terpenoids > mevalonate pathway > mevalonate diphosphate decarboxylase
Identifier: 9.1.1.6
Parent bin: Secondary metabolism > terpenoids > mevalonate pathway
